Organism: Oryzicola mucosus. Proteins placed by automatic annotation (unreviewed entries).

Sub-pathway: L-cysteine from L-serine
Step 1 of 2: serine O-acetyltransferase (EC 2.3.1.30). Genes: cysE (ICI42_09990, A0A8J6U4T3)
  L-serine + acetyl-CoA = O-acetyl-L-serine + CoA [RHEA:24560]

Pathway: L-cysteine biosynthesis (amino-acid biosynthesis) in Oryzicola mucosus.
